One subsystem of phaeogem Aureococcus anophagefferens, a genome-scale metabolic model of Aureococcus anophagefferens: 3 reactions and 7 genes.

reaction | equation | compartment | EC | gene rule | PMID
rxn03894 | all-trans-hexaprenyl diphosphate + 4-Hydroxybenzoate => 4-hydroxy-3-hexaprenylbenzoate + diphosphate | cytosol | - | EGB06213 | -
3-demethylubiquinol-6 3-O-methyltransferase | S-adenosyl-L-methionine + 3-demethylubiquinol-6 => H+ + ubiquinol-6 + S-adenosyl-L-homocysteine | cytosol | - | EGB06511 and EGB02075 and EGB04905 and EGB03193 and EGB02629 | -
RXN3O-54 | 2-all trans-hexaprenyl-6-methoxyhydroquinone + S-adenosyl-L-methionine => H+ + 2-all-trans-hexaprenyl-6-methoxy-3-methyl-1,4-benzoquinol + S-adenosyl-L-homocysteine | cytosol | - | EGB08031 | -

Genes: EGB06213, EGB06511, EGB02075, EGB04905, EGB03193, EGB02629, EGB08031

Subsystem: ubiquinol-6 biosynthesis from 4-hydroxybenzoate (eukaryotic)